Glycosylphosphatidylinositol-anchor biosynthesis in Pseudomonas nabeulensis

Class: Glycolipid biosynthesis. Proteins placed by automatic annotation (unreviewed entries).

Other members. Genes: DYL61_09280 (A0A4Z0B766)
